[NiFe] hydrogenase maturation in Methanocaldococcus lauensis

Class: Protein modification. Proteins placed by automatic annotation (unreviewed entries).

Member. Genes: hypF (MLAUSG7_0630, A0A8D6PTG7)
  C-terminal L-cysteinyl-[HypE protein] + carbamoyl phosphate + ATP + H2O = C-terminal S-carboxamide-L-cysteinyl-[HypE protein] + AMP + phosphate + diphosphate + H(+) [RHEA:55636]
